A KEGG organism pathway
Organism: Acinetobacter proteolyticus (Prokaryotes > Bacteria > other Gammaproteobacteria > Acinetobacter)
The steps and any description are KEGG's general ones. This genome's genes are matched to them by orthology.
Only part of this genome's gene assignments is listed here.

Genes
  ligA (PY247_10040): NAD-dependent DNA ligase LigA [K01972; EC 6.5.1.2]
  dnaN (PY247_05650): DNA polymerase III subunit beta [K02338; EC 2.7.7.7]
  holA (PY247_08640): DNA polymerase III subunit delta [K02340; EC 2.7.7.7]
  PY247_15405: DNA polymerase III subunit delta' [K02341; EC 2.7.7.7]
  mutS (PY247_20775): DNA mismatch repair protein MutS [K03555]
  xseA (PY247_20035): exodeoxyribonuclease VII large subunit [K03601; EC 3.1.11.6]
  PY247_20040: exodeoxyribonuclease VII small subunit [K03602; EC 3.1.11.6]
  PY247_18290: DNA adenine methylase [K06223; EC 2.1.1.72]
  dnaQ (PY247_21305): DNA polymerase III subunit epsilon [K14159; EC 3.1.26.4, 2.7.7.7]

This pathway is Mismatch repair - Acinetobacter proteolyticus.
KEGG pathway aprl03430
Class: Genetic Information Processing > Replication and repair
